Organism: Acinetobacter higginsii. Proteins placed by automatic annotation (unreviewed entries).

Sub-pathway: ppGpp from GDP
Step 1 of 1: guanosine-3',5'-bis(diphosphate) 3'-diphosphatase (EC 3.1.7.2). Genes: F902_00898 (N9RQV6)
  guanosine 3',5'-bis(diphosphate) + H2O = GDP + diphosphate + H(+) [RHEA:14253]

Pathway: ppGpp biosynthesis (purine metabolism) in Acinetobacter higginsii.
